Alanine, aspartate and glutamate metabolism - Staphylococcus simulans
KEGG pathway ssif00250
Organism: Staphylococcus simulans (Prokaryotes > Bacteria > Bacilli > Staphylococcus)
The steps and any description are KEGG's general ones. This genome's genes are matched to them by orthology.
Class: Metabolism > Amino acid metabolism

GABA (gamma-Aminobutyrate) shunt (module M00027, partly present)
1) L-Glutamate => 4-Aminobutanoate. Reaction R00261. No gene is listed for this step.
2) 4-Aminobutanoate <=> Succinate semialdehyde. 4-Aminobutanoate + 2-Oxoglutarate <=> Succinate semialdehyde + L-Glutamate (R01648, EC 2.6.1.19). Catalysed by 4-aminobutyrate aminotransferase / (S)-3-amino-2-methylpropionate transaminase / 5-aminovalerate transaminase: AL483_10635.
3) Succinate semialdehyde => Succinate. Succinate semialdehyde + NAD+ + H2O <=> Succinate + NADH + H+ (R00713, EC 1.2.1.16). Catalysed by succinate-semialdehyde dehydrogenase / glutarate-semialdehyde dehydrogenase: AL483_10625. Alternatively: Succinate semialdehyde + NADP+ + H2O <=> Succinate + NADPH + H+ (R00714, EC 1.2.1.16, 1.2.1.79). Catalysed by succinate-semialdehyde dehydrogenase / glutarate-semialdehyde dehydrogenase: AL483_10625.

Further reactions
- L-Glutamate <=> Ammonia + 2-Oxoglutarate. L-Glutamate + NAD+ + H2O <=> 2-Oxoglutarate + Ammonia + NADH + H+ (R00243, EC 1.4.1.2). Catalysed by glutamate dehydrogenase: AL483_07140.
- L-Glutamate <=> Ammonia + 2-Oxoglutarate. L-Glutamate + NADP+ + H2O <=> 2-Oxoglutarate + Ammonia + NADPH + H+ (R00248, EC 1.4.1.13). Catalysed by glutamate synthase (NADPH) large chain: AL483_09415; glutamate synthase (NADPH) small chain: AL483_09410.
- L-Glutamine + 2-Oxoglutarate => L-Glutamate. 2 L-Glutamate + NADP+ <=> L-Glutamine + 2-Oxoglutarate + NADPH + H+ (R00114, EC 1.4.1.13). Catalysed by glutamate synthase (NADPH) large chain: AL483_09415; glutamate synthase (NADPH) small chain: AL483_09410.
- L-Glutamate => L-Glutamine. ATP + L-Glutamate + Ammonia <=> ADP + Orthophosphate + L-Glutamine (R00253, EC 6.3.1.2). Catalysed by glutamine synthetase: glnA (AL483_05150).
- L-Glutamine => Ammonia + L-Glutamate. L-Glutamine + H2O <=> L-Glutamate + Ammonia (R00256, EC 3.5.1.2, 6.3.5.5). Catalysed by carbamoyl-phosphate synthase large subunit: AL483_05880; carbamoyl-phosphate synthase small subunit: AL483_05885; phosphoribosylformylglycinamidine synthase subunit PurQ / glutaminase: AL483_06485.
- L-Glutamine => Carbamoyl phosphate. 2 ATP + L-Glutamine + HCO3- + H2O <=> 2 ADP + Orthophosphate + L-Glutamate + Carbamoyl phosphate (R00575, EC 6.3.5.5). Catalysed by carbamoyl-phosphate synthase large subunit: AL483_05880; carbamoyl-phosphate synthase small subunit: AL483_05885.
- 2-Oxoglutaramate => 2-Oxoglutarate. 2-Oxoglutaramate + H2O <=> 2-Oxoglutarate + Ammonia (R00269, EC 3.5.1.3). Catalysed by omega-amidase: AL483_02180.
- L-Glutamine => D-Glucosamine 6-phosphate. L-Glutamine + D-Fructose 6-phosphate <=> L-Glutamate + D-Glucosamine 6-phosphate (R00768, EC 2.6.1.16). Catalysed by glutamine---fructose-6-phosphate transaminase (isomerizing): glmS (AL483_01590).
- L-Glutamine => 5-Phosphoribosylamine. 5-Phosphoribosylamine + Diphosphate + L-Glutamate <=> L-Glutamine + 5-Phospho-alpha-D-ribose 1-diphosphate + H2O (R01072, EC 2.4.2.14). Catalysed by amidophosphoribosyltransferase: AL483_06475.
- (S)-1-Pyrroline-5-carboxylate <=> L-Glutamate. (S)-1-Pyrroline-5-carboxylate + NAD+ + 2 H2O <=> L-Glutamate + NADH + H+ (R00707, EC 1.2.1.88). Catalysed by 1-pyrroline-5-carboxylate dehydrogenase: pruA (AL483_07150).
- (S)-1-Pyrroline-5-carboxylate <=> L-Glutamate. (S)-1-Pyrroline-5-carboxylate + NADP+ + 2 H2O <=> L-Glutamate + NADPH + H+ (R00708, EC 1.2.1.88). Catalysed by 1-pyrroline-5-carboxylate dehydrogenase: pruA.
- Pyruvate => L-Alanine. L-Alanine + NAD+ + H2O <=> Pyruvate + Ammonia + NADH + H+ (R00396, EC 1.4.1.1). Catalysed by alanine dehydrogenase: ald (AL483_03380), ald (AL483_11390).
- 2-Oxosuccinamate => Oxaloacetate. 2-Oxosuccinamate + H2O <=> Oxaloacetate + Ammonia (R00348, EC 3.5.1.3). Catalysed by omega-amidase: AL483_02180.
- L-Aspartate => Oxaloacetate. L-Aspartate + H2O + Oxygen <=> Oxaloacetate + Ammonia + Hydrogen peroxide (R00357, EC 1.4.3.16). Catalysed by L-aspartate oxidase: AL483_02920.
- L-Asparagine => L-Aspartate. L-Asparagine + H2O <=> L-Aspartate + Ammonia (R00485, EC 3.5.1.1). Catalysed by L-asparaginase: AL483_04380.
- L-Aspartate => N6-(1,2-Dicarboxyethyl)-AMP. GTP + IMP + L-Aspartate <=> GDP + Orthophosphate + N6-(1,2-Dicarboxyethyl)-AMP (R01135, EC 6.3.4.4). Catalysed by adenylosuccinate synthase: AL483_09930.
- N6-(1,2-Dicarboxyethyl)-AMP => Fumarate. N6-(1,2-Dicarboxyethyl)-AMP <=> Fumarate + AMP (R01083, EC 4.3.2.2). Catalysed by adenylosuccinate lyase: AL483_02385.
- L-Aspartate => N-Carbamoyl-L-aspartate. Carbamoyl phosphate + L-Aspartate <=> Orthophosphate + N-Carbamoyl-L-aspartate (R01397, EC 2.1.3.2). Catalysed by aspartate carbamoyltransferase catalytic subunit: AL483_05895.
- L-Aspartate => N-(L-Arginino)succinate. ATP + L-Citrulline + L-Aspartate <=> AMP + Diphosphate + N-(L-Arginino)succinate (R01954, EC 6.3.4.5). Catalysed by argininosuccinate synthase: AL483_07130.
- N-(L-Arginino)succinate => Fumarate. N-(L-Arginino)succinate <=> Fumarate + L-Arginine (R01086, EC 4.3.2.1). Catalysed by argininosuccinate lyase: argH (AL483_07135).
